Reactions with no subsystem in Methanococcus aeolicus Nankai-3
Subsystem of KBase model GCF_000017185.1, a genome-scale metabolic model of Methanococcus aeolicus Nankai-3. It holds 148 reactions and 64 genes.

1. palmitoyl-lipoteichoic acid synthesis (n=24), linked, glucose substituted (rxn10298_c0), EC 2.4.1.52
   24 UDP-glucose + Palmitoyllipoteichoic acid (n=24), linked, unsubstituted ⇌ 24 UDP + Palmitoyllipoteichoic acid (n=24), linked, glucose substituted  (cytosol)
   Genes: MAEO_RS02150

2. DNA replication (rxn13783_c0)
   → DNA replication  (cytosol)
   Genes: MAEO_RS04140 and MAEO_RS04350 and dnaG and smc and MAEO_RS05180 and MAEO_RS05150

3. GramNegativeBiomass auto biomass (bio1_biomass)
   35.5403 H2O + 40.1102 ATP + 0.00309647 NAD + 0.00309647 NADP + 0.00309647 CoA + 0.00309647 FAD + 0.00309647 Pyridoxal phosphate + 0.00309647 S-Adenosyl-L-methionine + 0.219088 L-Glutamate + 0.00309647 Heme + 0.00309647 Mn2+ + 0.50987 Glycine + 0.00309647 Zn2+ + 0.427934 L-Alanine + 0.135407 GTP + 0.285438 L-Lysine + 0.200831 L-Aspartate + 0.00309647 GSH + 0.00309647 Sulfate + 0.246697 L-Arginine + 0.0841036 CTP + 0.219088 L-Glutamine + 0.179456 L-Serine + 0.00309647 TPP + 0.00309647 Cu2+ + 0.127801 L-Methionine + 0.0908319 UTP + 0.00309647 Ca2+ + 0.0472019 L-Tryptophan + 0.154519 L-Phenylalanine + 0.120677 L-Tyrosine + 0.0761465 L-Cysteine + 0.00309647 Tetrahydrofolate + 0.00309647 Cl- + 0.375389 L-Leucine + 0.0224336 dATP + 0.00309647 Putrescine + 0.0792636 L-Histidine + 0.184355 L-Proline + 0.200831 L-Asparagine + 0.00309647 Co2+ + 0.352233 L-Valine + 0.211073 L-Threonine + 0.00309647 Calomide + 0.00309647 10-Formyltetrahydrofolate + 0.00309647 K+ + 0.00309647 Riboflavin + 0.00961439 dGTP + 0.00309647 Mg + 0.00309647 Spermidine + 0.241799 L-Isoleucine + 0.00309647 5-Methyltetrahydrofolate + 0.00961439 dCTP + 0.0224336 TTP + 0.00309647 Siroheme + 0.0250106 Bactoprenyl diphosphate + 0.00309647 Fe2+ + 0.00309647 fe3 + 0.00309647 ACP + 0.00309647 2-Demethylmenaquinone 8 + 0.0250106 core oligosaccharide lipid A + 0.00309647 Menaquinone 8 + 0.010648 phosphatidylethanolamine dioctadecanoyl + 0.010648 Phosphatidylglycerol dioctadecanoyl + 0.00309647 Ubiquinone-8 + 0.0250106 Peptidoglycan polymer (n subunits) + 0.010648 Diisoheptadecanoylphosphatidylethanolamine + 0.010648 Dianteisoheptadecanoylphosphatidylethanolamine + 0.010648 Diisoheptadecanoylphosphatidylglycerol + 0.010648 Dianteisoheptadecanoylphosphatidylglycerol + 0.010648 Stearoylcardiolipin (B. subtilis) + 0.010648 Isoheptadecanoylcardiolipin (B. subtilis) + 0.010648 Anteisoheptadecanoylcardiolipin (B. subtilis) + Protein biosynthesis + DNA replication + RNA transcription → 40 ADP + 39.9969 Phosphate + 0.484614 PPi + 40 H+ + 0.00309647 Dimethylbenzimidazole + 0.00309647 Cobinamide + Biomass + 0.00309647 apo-ACP + 0.0250106 Peptidoglycan polymer (n-1 subunits)  (cytosol)

4. Peptidoglycan subunit synthesis (rxn10199_c0)
   Undecaprenyl-diphospho-N-acetylmuramoyl--N-acetylglucosamine-L-ala-D-glu-meso-2-6-diaminopimeloyl-D-ala-D-ala + Peptidoglycan polymer (n-1 subunits) → Bactoprenyl diphosphate + Peptidoglycan polymer (n subunits)  (cytosol)

5. aminopeptidase (rxn12637_c0), EC 3.4.13.18
   H2O + gly-asp-L ⇌ Glycine + L-Aspartate  (cytosol)
   Genes: map or MAEO_RS00745

6. Gly-Phe aminopeptidase (rxn12846_c0), EC 3.4.11.2
   H2O + Gly-Phe ⇌ Glycine + L-Phenylalanine  (cytosol)
   Genes: map or MAEO_RS00745

7. aminopeptidase (rxn12641_c0), EC 3.4.13.18
   H2O + L-alanylglycine ⇌ Glycine + L-Alanine  (cytosol)
   Genes: map or MAEO_RS00745

8. Gly-Try aminopeptidase (rxn12847_c0), EC 3.4.11.2
   H2O + Gly-Tyr ⇌ Glycine + L-Tyrosine  (cytosol)
   Genes: map or MAEO_RS00745

9. aminopeptidase (rxn12646_c0), EC 3.4.13.18
   H2O + Gly-Gln ⇌ Glycine + L-Glutamine  (cytosol)
   Genes: map or MAEO_RS00745

10. Gly-Cys aminopeptidase (rxn12844_c0), EC 3.4.11.2
   H2O + Gly-Cys ⇌ Glycine + L-Cysteine  (cytosol)
   Genes: map or MAEO_RS00745

11. methionyl aminopeptidase (rxn12634_c0)
   H2O + gly-glu-L ⇌ L-Glutamate + Glycine  (cytosol)
   Genes: map or MAEO_RS00745

12. methionyl aminopeptidase (rxn12640_c0)
   H2O + ala-L-glu-L ⇌ L-Glutamate + L-Alanine  (cytosol)
   Genes: map or MAEO_RS00745

13. 4-Hydroxy-L-glutamate:2-oxoglutarate aminotransferase (rxn02339_c0), EC 2.6.1.23
   2-Oxoglutarate + 4-Hydroxy-L-glutamate ⇌ L-Glutamate + 4-Hydroxy-2-oxoglutarate  (cytosol)
   Genes: MAEO_RS04945 and MAEO_RS06050

14. rxn11174 (rxn11174_c0)
   Pyruvate + L-Glutamate → 2-Oxoglutarate + D-Alanine  (cytosol)

15. menaquinone biosynthesis protein-related (rxn04675_c0), EC 2.5.1.64, 4.1.1.71, 4.1.3.-
   2-Oxoglutarate + H+ + Isochorismate → CO2 + Pyruvate + SHCHC  (cytosol)

16. pyruvate ferredoxin oxidoreductase (rxn05938_c0), EC 1.2.7.1
   CO2 + Acetyl-CoA + H+ + Reducedferredoxin ⇌ CoA + Pyruvate + Oxidizedferredoxin  (cytosol)
   Genes: (MAEO_RS06530 and MAEO_RS02300) or MAEO_RS06555 or (porB and porB) or (porA and porA) or (MAEO_RS02305 and porD) or MAEO_RS06550

17. 2-Acetolactate pyruvate-lyase (carboxylating) (rxn02185_c0), EC 2.2.1.6
   TPP + ALCTT ⇌ Pyruvate + 2-Hydroxyethyl-ThPP  (cytosol)
   Genes: MAEO_RS03395 and ilvN

18. (S)-2-Aceto-2-hydroxybutanoate pyruvate-lyase (carboxylating) (rxn03194_c0), EC 2.2.1.6
   2-Oxobutyrate + 2-Hydroxyethyl-ThPP ⇌ TPP + 2-Aceto-2-hydroxybutanoate  (cytosol)
   Genes: MAEO_RS03395 and ilvN

19. methionyl aminopeptidase (rxn12644_c0)
   H2O + ala-L-Thr-L ⇌ L-Alanine + L-Threonine  (cytosol)
   Genes: map or MAEO_RS00745

20. aminopeptidase (rxn12639_c0), EC 3.4.13.18
   H2O + Ala-Gln ⇌ L-Alanine + L-Glutamine  (cytosol)
   Genes: map or MAEO_RS00745

21. aminopeptidase (rxn12633_c0), EC 3.4.13.18
   H2O + ala-L-asp-L ⇌ L-Alanine + L-Aspartate  (cytosol)
   Genes: map or MAEO_RS00745

22. aminopeptidase (rxn12642_c0), EC 3.4.13.18
   H2O + Ala-His ⇌ L-Alanine + L-Histidine  (cytosol)
   Genes: map or MAEO_RS00745

23. methionyl aminopeptidase (rxn12636_c0)
   H2O + H+ + met-L-ala-L ⇌ L-Alanine + L-Methionine  (cytosol)
   Genes: map or MAEO_RS00745

24. aminopeptidase (rxn12635_c0), EC 3.4.13.18
   H2O + Gly-Met ⇌ Glycine + L-Methionine  (cytosol)
   Genes: map or MAEO_RS00745

25. Gly-Leu aminopeptidase (rxn12845_c0), EC 3.4.11.2
   H2O + Gly-Leu ⇌ Glycine + L-Leucine  (cytosol)
   Genes: map or MAEO_RS00745

26. methionyl aminopeptidase (rxn12645_c0)
   H2O + gly-asn-L ⇌ Glycine + L-Asparagine  (cytosol)
   Genes: map or MAEO_RS00745

27. Threonine dehydrogenase (rxn13847_c0)
   CoA + L-Threonine → Acetyl-CoA + Glycine + H2  (cytosol)

28. isopentadecanoyl-lipoteichoic acid synthesis (n=24), linked, glucose substituted (rxn10304_c0), EC 2.4.1.52
   24 UDP-glucose + Isopentadecanoyllipoteichoic acid (n=24), linked, unsubstituted ⇌ 24 UDP + Isopentadecanoyllipoteichoic acid (n=24), linked, glucose substituted  (cytosol)
   Genes: MAEO_RS02150

29. isohexadecanoyl-phosphatidate cytidylyltransferase (rxn10225_c0), EC 2.7.7.41
   CTP + 1,2-diisohexadecanoyl-sn-glycerol 3-phosphate ⇌ PPi + H+ + CDP-1,2-diisohexadecanoylglycerol  (cytosol)
   Genes: MAEO_RS06145

30. isohexadecanoyl-CDPdiacylglycerol-serine O-phosphatidyltransferase (rxn10231_c0), EC 2.7.8.8
   L-Serine + CDP-1,2-diisohexadecanoylglycerol → CMP + 2 H+ + Diisohexadecanoylphosphatidylserine  (cytosol)
   Genes: pssA

31. isohexadecanoyl-phosphatidylserine decarboxylase (rxn10237_c0), EC 4.1.1.65
   2 H+ + Diisohexadecanoylphosphatidylserine ⇌ CO2 + Diisohexadecanoylphosphatidylethanolamine  (cytosol)
   Genes: MAEO_RS01730

32. NAD kinase (dTTP) (rxn10060_c0), EC 2.7.1.23
   NAD + TTP ⇌ NADP + H+ + dTDP  (cytosol)
   Genes: MAEO_RS02780

33. methionyl aminopeptidase (rxn12638_c0)
   H2O + gly-pro-L → Glycine + L-Proline  (cytosol)
   Genes: map or MAEO_RS00745

34. isotetradecanoyl-phosphatidate cytidylyltransferase (rxn10222_c0), EC 2.7.7.41
   CTP + 1,2-diisotetradecanoyl-sn-glycerol 3-phosphate ⇌ PPi + H+ + CDP-1,2-diisotetradecanoylglycerol  (cytosol)
   Genes: MAEO_RS06145

35. isotetradecanoyl-CDPdiacylglycerol-serine O-phosphatidyltransferase (rxn10228_c0), EC 2.7.8.8
   L-Serine + CDP-1,2-diisotetradecanoylglycerol → CMP + 2 H+ + Diisotetradecanoylphosphatidylserine  (cytosol)
   Genes: pssA

36. isotetradecanoyl-phosphatidylserine decarboxylase (rxn10234_c0), EC 4.1.1.65
   2 H+ + Diisotetradecanoylphosphatidylserine ⇌ CO2 + Diisotetradecanoylphosphatidylethanolamine  (cytosol)
   Genes: MAEO_RS01730

37. NCAIR synthetase and NCAIR mutase (rxn05229_c0)
   ATP + H2CO3 + AIR → ADP + Phosphate + H+ + 5'-Phosphoribosyl-4-carboxy-5-aminoimidazole  (cytosol)
   Genes: purE

38. 4-amino-5-hydroxymethyl-2-methylpyrimidine synthetase (rxn09997_c0)
   H2O + AIR ⇌ 0.5 O2 + Phosphate + H+ + Glycolaldehyde + Toxopyrimidine  (cytosol)
   Genes: thiC

39. RNA transcription (rxn13784_c0)
   → RNA transcription  (cytosol)
   Genes: trm5b

40. anteisoheptadecanoyl-lipoteichoic acid synthesis (n=24), linked, glucose substituted (rxn10302_c0), EC 2.4.1.52
   24 UDP-glucose + Anteisoheptadecanoyllipoteichoic acid (n=24), linked, unsubstituted ⇌ 24 UDP + Anteisoheptadecanoyllipoteichoic acid (n=24), linked, glucose substituted  (cytosol)
   Genes: MAEO_RS02150

41. aminopeptidase (rxn12643_c0), EC 3.4.13.18
   H2O + Ala-Leu → L-Alanine + L-Leucine  (cytosol)
   Genes: map or MAEO_RS00745

42. myristoyl-lipoteichoic acid synthesis (n=24), linked, glucose substituted (rxn10299_c0), EC 2.4.1.52
   24 UDP-glucose + Myristoyllipoteichoic acid (n=24), linked, unsubstituted ⇌ 24 UDP + Myristoyllipoteichoic acid (n=24), linked, glucose substituted  (cytosol)
   Genes: MAEO_RS02150

43. Protein biosynthesis (rxn13782_c0)
   → Protein biosynthesis  (cytosol)
   Genes: MAEO_RS00975 and MAEO_RS04745 and gatB and pheT and MAEO_RS05600 and hisS and MAEO_RS07605 and gatA and ileS and argS and MAEO_RS06035 and alaS and leuS and metG and cysS and aspS and gatC and pheS

44. anteisopentadecanoyl-phosphatidate cytidylyltransferase (rxn10224_c0), EC 2.7.7.41
   CTP + 1,2-dianteisopentadecanoyl-sn-glycerol 3-phosphate ⇌ PPi + H+ + CDP-1,2-dianteisopentadecanoylglycerol  (cytosol)
   Genes: MAEO_RS06145

45. anteisopentadecanoyl-CDPdiacylglycerol-serine O-phosphatidyltransferase (rxn10230_c0), EC 2.7.8.8
   L-Serine + CDP-1,2-dianteisopentadecanoylglycerol → CMP + 2 H+ + Dianteisopentadecanoylphosphatidylserine  (cytosol)
   Genes: pssA

46. anteisopentadecanoyl-phosphatidylserine decarboxylase (rxn10236_c0), EC 4.1.1.65
   2 H+ + Dianteisopentadecanoylphosphatidylserine ⇌ CO2 + Dianteisopentadecanoylphosphatidylethanolamine  (cytosol)
   Genes: MAEO_RS01730

47. Poly(glycerol-phosphate) alpha-glucosyltransferase (rxn10193_c0), EC 2.4.1.52
   45 UDP-glucose + Prenol-45n teichoic acid ⇌ 45 UDP + Prenol-45n teichoic acid-glucose substituted  (cytosol)
   Genes: MAEO_RS02150

48. anteisopentadecanoyl-lipoteichoic acid synthesis (n=24), linked, glucose substituted (rxn10305_c0), EC 2.4.1.52
   24 UDP-glucose + Anteisopentadecanoyllipoteichoic acid (n=24), linked, unsubstituted ⇌ 24 UDP + Anteisopentadecanoyllipoteichoic acid (n=24), linked, glucose substituted  (cytosol)
   Genes: MAEO_RS02150

49. 2-Acetolactate methylmutase (rxn02187_c0), EC 5.4.99.3
   ALCTT ⇌ 2-Oxo-3-hydroxyisovalerate  (cytosol)
   Genes: ilvC

50. rxn04132 (rxn04132_c0)
   H2O + 5-Hydroxyisourate → CO2 + H+ + (R)-Allantoin  (cytosol)

51. D-mannose-6-phosphate aldose-ketose-isomerase (rxn00559_c0), EC 5.3.1.8
   D-mannose-6-phosphate ⇌ D-fructose-6-phosphate  (cytosol)
   Genes: MAEO_RS02005

52. D-glucose-6-phosphate aldose-ketose-isomerase (rxn00558_c0), EC 5.3.1.9
   D-glucose-6-phosphate ⇌ D-fructose-6-phosphate  (cytosol)
   Genes: pgi

53. isotetradecanoyl-lipoteichoic acid synthesis (n=24), linked, glucose substituted (rxn10303_c0), EC 2.4.1.52
   24 UDP-glucose + Isotetradecanoyllipoteichoic acid (n=24), linked, unsubstituted ⇌ 24 UDP + Isotetradecanoyllipoteichoic acid (n=24), linked, glucose substituted  (cytosol)
   Genes: MAEO_RS02150

54. malonate carboxy-lyase (biotin-independent/biotin-dependent) (rxn12206_c0), EC 4.1.1.88, 4.1.1.89
   H+ + Malonate → CO2 + Acetate  (cytosol)
   Genes: MAEO_RS06600

55. Glycerone phosphate phosphohydrolase (alkaline optimum) (rxn00743_c0), EC 3.1.3.1, 3.1.3.2
   H2O + Glycerone-phosphate → Phosphate + Glycerone  (cytosol)
   Genes: MAEO_RS02690

56. isohexadecanoyl-lipoteichoic acid synthesis (n=24), linked, glucose substituted (rxn10306_c0), EC 2.4.1.52
   24 UDP-glucose + Isohexadecanoyllipoteichoic acid (n=24), linked, unsubstituted ⇌ 24 UDP + Isohexadecanoyllipoteichoic acid (n=24), linked, glucose substituted  (cytosol)
   Genes: MAEO_RS02150

57. isoheptadecanoyl-lipoteichoic acid synthesis (n=24), linked, glucose substituted (rxn10301_c0), EC 2.4.1.52
   24 UDP-glucose + Isoheptadecanoyllipoteichoic acid (n=24), linked, unsubstituted ⇌ 24 UDP + Isoheptadecanoyllipoteichoic acid (n=24), linked, glucose substituted  (cytosol)
   Genes: MAEO_RS02150

58. isopentadecanoyl-phosphatidate cytidylyltransferase (rxn10223_c0), EC 2.7.7.41
   CTP + 1,2-diisopentadecanoyl-sn-glycerol 3-phosphate ⇌ PPi + H+ + CDP-1,2-diisopentadecanoylglycerol  (cytosol)
   Genes: MAEO_RS06145

59. isopentadecanoyl-CDPdiacylglycerol-serine O-phosphatidyltransferase (rxn10229_c0), EC 2.7.8.8
   L-Serine + CDP-1,2-diisopentadecanoylglycerol → CMP + 2 H+ + Diisopentadecanoylphosphatidylserine  (cytosol)
   Genes: pssA

60. isopentadecanoyl-phosphatidylserine decarboxylase (rxn10235_c0), EC 4.1.1.65
   2 H+ + Diisopentadecanoylphosphatidylserine ⇌ CO2 + Diisopentadecanoylphosphatidylethanolamine  (cytosol)
   Genes: MAEO_RS01730

61. Dihydrolipoamide:NAD+ oxidoreductase (rxn01241_c0), EC 1.8.1.4
   NAD + Dihydrolipoamide ⇌ NADH + H+ + Lipoamide  (cytosol)
   Genes: MAEO_RS05480

62. Formylmethanofuran:(NAD) oxidoreductase (rxn11938_c0), EC 1.2.99.5
   H2O + NAD + Formylmethanofuran → NADH + CO2 + Methanofuran  (cytosol)
   Genes: (MAEO_RS07390 and MAEO_RS00510 and MAEO_RS07495) or (MAEO_RS00420 and MAEO_RS00505 and MAEO_RS07395) or MAEO_RS00425

63. 1,4-alpha-glucan-branching enzyme (rxn05740_c0)
   Phosphate + Glycogen ⇌ Glucose-1-phosphate + glycogen(n-1)  (cytosol)
   Genes: glgP

64. rxn04133 (rxn04133_c0)
   H2O + 5-Hydroxyisourate → CO2 + H+ + Allantoin  (cytosol)

65. hydrogen peroxide reductase (thioredoxin) (rxn09296_c0), EC 1.11.1.-
   H2O2 + trdrd → 2 H2O + trdox  (cytosol)
   Genes: MAEO_RS02500 and MAEO_RS02930 and MAEO_RS01640

66. stearoyl-lipoteichoic acid synthesis (n=24), linked, glucose substituted (rxn10300_c0), EC 2.4.1.52
   24 UDP-glucose + Stearoyllipoteichoic acid (n=24), linked, unsubstituted ⇌ 24 UDP + Stearoyllipoteichoic acid (n=24), linked, glucose substituted  (cytosol)
   Genes: MAEO_RS02150

67. rxn00050 (rxn00050_c0), EC 1.14.13.-
   2 Hydantoin-propionate → O2 + 2 H+ + 2 4-Imidazolone-5-propanoate  (cytosol)

68. stearoyl-cardiolipin synthase (rxn10336_c0)
   2 Phosphatidylglycerol dioctadecanoyl → Glycerol + Stearoylcardiolipin (B. subtilis)  (cytosol)

69. Hexadecanoyl-[acyl-carrier protein]:malonyl-CoA  C-acyltransferase (rxn13838_c0)
   NADH + H+ + Hexadecenoyl-ACP → NAD + Palmitoyl-ACP  (cytosol)

70. S-Adenosyl-L-methionine hydrolase (rxn00125_c0), EC 3.3.1.2
   H+ + 5-Methylthioadenosine + L-Homoserine → H2O + S-Adenosyl-L-methionine  (cytosol)

71. Methyltransferase (rxn11944_c0), EC 2.1.1.-
   S-Adenosyl-L-methionine + Tetrahydropteroyltri-L-glutamate → S-Adenosyl-homocysteine + H+ + 5-Methyltetrahydropteroyltri-L-glutamate  (cytosol)
   Genes: MAEO_RS04680

72. rxn12060 (rxn12060_c0)
   2 S-Adenosyl-homocysteine + 2 H+ + Theophylline → 2 S-Adenosyl-L-methionine + XAN  (cytosol)

73. 4-hydroxy-benzyl-alcohol dehydrogenase (rxn12239_c0)
   NAD + 4-Hydroxy-benzylalcohol → NADH + H+ + p-Hydroxybenzaldehyde  (cytosol)

74. L-serine:NAD+ oxidoreductase (deaminating) (rxn00419_c0), EC 1.4.1.7
   NADH + NH3 + H+ + Hydroxypyruvate → H2O + NAD + L-Serine  (cytosol)

75. anteisoheptadecanoyl-CDPdiacylglycerol-serine O-phosphatidyltransferase (rxn10227_c0), EC 2.7.8.8
   L-Serine + CDP-1,2-dianteisoheptadecanoylglycerol → CMP + 2 H+ + Dianteisoheptadecanoylphosphatidylserine  (cytosol)
   Genes: pssA

76. anteisoheptadecanoyl-phosphatidylserine decarboxylase (rxn10233_c0), EC 4.1.1.65
   2 H+ + Dianteisoheptadecanoylphosphatidylserine ⇌ CO2 + Dianteisoheptadecanoylphosphatidylethanolamine  (cytosol)
   Genes: MAEO_RS01730

77. isoheptadecanoyl-CDPdiacylglycerol-serine O-phosphatidyltransferase (rxn10226_c0), EC 2.7.8.8
   L-Serine + CDP-1,2-diisoheptadecanoylglycerol → CMP + 2 H+ + Diisoheptadecanoylphosphatidylserine  (cytosol)
   Genes: pssA

78. isoheptadecanoyl-phosphatidylserine decarboxylase (rxn10232_c0), EC 4.1.1.65
   2 H+ + Diisoheptadecanoylphosphatidylserine ⇌ CO2 + Diisoheptadecanoylphosphatidylethanolamine  (cytosol)
   Genes: MAEO_RS01730

79. rxn12008 (rxn12008_c0), EC 2.5.1.-
   Isopentenyldiphosphate + all-trans-Heptaprenyl diphosphate → PPi + H+ + Farnesylfarnesylgeraniol  (cytosol)

80. 2-octaprenyl-6-methoxyphenol hydroxylase (rxn12224_c0)
   O2 + 2-Octaprenyl-6-methoxyphenol → H2O + 2-Octaprenyl-6-methoxy-1,4-benzoquinone  (cytosol)

81. (3R)-3-Hydroxypalmitoyl-[acyl-carrier-protein] hydro-lyase (rxn13846_c0)
   H2O + Tetradecenoyl-ACP → HMA  (cytosol)

82. 2-dehydropantoate formaldehyde-lyase (3-methyl-2-oxobutanoate-forming) (rxn00905_c0), EC 2.1.2.11, 4.1.2.12
   Formaldehyde + 3-Methyl-2-oxobutanoate → 2-Dehydropantoate  (cytosol)

83. Nucleoside triphosphatase (rxn13139_c0)
   3 Phosphate + 3 H+ + Guanosine → 3 H2O + GTP  (cytosol)

84. coproporphyrinogen oxidase (rxn12220_c0)
   2 O2 + 2 H+ + CoproporphyrinogenIII → 2 CO2 + 2 H2O2 + ProtoporphyrinogenIX  (cytosol)

85. anteisoheptadecanoyl-phosphatidate cytidylyltransferase (rxn10221_c0), EC 2.7.7.41
   CTP + 1,2-dianteisoheptadecanoyl-sn-glycerol 3-phosphate ⇌ PPi + H+ + CDP-1,2-dianteisoheptadecanoylglycerol  (cytosol)
   Genes: MAEO_RS06145

86. anteisoheptadecanoyl-CDPdiacylglycerol:sn-glycerol-3-phosphate 3-phosphatidyltransferase (rxn10260_c0), EC 2.7.8.5
   Glycerol-3-phosphate + CDP-1,2-dianteisoheptadecanoylglycerol → CMP + Dianteisoheptadecanoylphosphatidylglycerophosphate  (cytosol)

87. anteisoheptadecanoyl-Phosphatidylglycerophosphate phosphohydrolase (rxn10266_c0), EC 3.1.3.27
   H2O + Dianteisoheptadecanoylphosphatidylglycerophosphate → Phosphate + H+ + Dianteisoheptadecanoylphosphatidylglycerol  (cytosol)

88. anteisoheptadecanoyl-cardiolipin synthase (rxn10338_c0)
   2 Dianteisoheptadecanoylphosphatidylglycerol → Glycerol + Anteisoheptadecanoylcardiolipin (B. subtilis)  (cytosol)

89. isoheptadecanoyl-phosphatidate cytidylyltransferase (rxn10220_c0), EC 2.7.7.41
   CTP + 1,2-diisoheptadecanoyl-sn-glycerol 3-phosphate ⇌ PPi + H+ + CDP-1,2-diisoheptadecanoylglycerol  (cytosol)
   Genes: MAEO_RS06145

90. isoheptadecanoyl-CDPdiacylglycerol:sn-glycerol-3-phosphate 3-phosphatidyltransferase (rxn10259_c0), EC 2.7.8.5
   Glycerol-3-phosphate + CDP-1,2-diisoheptadecanoylglycerol → CMP + Diisoheptadecanoylphosphatidylglycerophosphate  (cytosol)

91. isoheptadecanoyl-Phosphatidylglycerophosphate phosphohydrolase (rxn10265_c0), EC 3.1.3.27
   H2O + Diisoheptadecanoylphosphatidylglycerophosphate → Phosphate + H+ + Diisoheptadecanoylphosphatidylglycerol  (cytosol)

92. isoheptadecanoyl-cardiolipin synthase (rxn10337_c0)
   2 Diisoheptadecanoylphosphatidylglycerol → Glycerol + Isoheptadecanoylcardiolipin (B. subtilis)  (cytosol)

93. 6-methyl-octanoyl-ACP:malonyl-[acyl-carrier-protein] C-acyltransferase (decarboxylating) (rxn05367_c0), EC 2.3.1.0
   Malonyl-acyl-carrierprotein- + 6-methyl-octanoyl-ACP → CO2 + ACP + 8-methyl-3-oxo-decanoyl-ACP  (cytosol)

94. 2-methylbutanoyl-CoA:[acyl-carrier-protein] transferase (rxn05358_c0), EC 2.3.1.0
   2-Methylbutyryl-CoA + ACP → CoA + H+ + 2-methylbutyryl-ACP  (cytosol)

95. 4-methyl-3-oxo-hexanoyl-ACP:malonyl-[acyl-carrier-protein] C-acyltransferase (decarboxylating) (rxn05359_c0), EC 2.3.1.0
   Malonyl-acyl-carrierprotein- + 2-methylbutyryl-ACP → CO2 + ACP + 4-methyl-3-oxo-hexanoyl-ACP  (cytosol)

96. 3-methylbutanoyl-CoA:[acyl-carrier-protein] transferase (rxn05383_c0), EC 2.3.1.0
   Isovaleryl-CoA + ACP → CoA + H+ + isovaleryl-ACP  (cytosol)

97. 3-methylbutanoyl-ACP:malonyl-[acyl-carrier-protein] C-acyltransferase (decarboxylating) (rxn05384_c0), EC 2.3.1.0
   Malonyl-acyl-carrierprotein- + isovaleryl-ACP → CO2 + ACP + 5-methyl-3-oxo-hexanoyl-ACP  (cytosol)

98. 5-methyl-3-oxo-hexanoyl-ACP:NADP+ oxidoreductase (rxn05385_c0), EC 1.1.1.0
   NADPH + H+ + 5-methyl-3-oxo-hexanoyl-ACP → NADP + 5-methyl-3-hydroxy-hexanoyl-ACP  (cytosol)

99. 5-methyl-3-hydroxy-hexanoyl-ACP hydro-lyase (rxn05386_c0), EC 4.2.1.0
   5-methyl-3-hydroxy-hexanoyl-ACP → H2O + 5-methyl-trans-hex-2-enoyl-ACP  (cytosol)

100. 5-methyl-trans-hex-2-enoyl-ACP:NAD+ oxidoreductase (A-specific) (rxn05439_c0), EC 1.3.1.0
   NADH + H+ + 5-methyl-trans-hex-2-enoyl-ACP → NAD + 5-methyl-hexanoyl-ACP  (cytosol)

101. 5-methyl-hexanoyl-ACP:malonyl-[acyl-carrier-protein] C-acyltransferase (decarboxylating) (rxn05388_c0), EC 2.3.1.0
   Malonyl-acyl-carrierprotein- + 5-methyl-hexanoyl-ACP → CO2 + ACP + 7-methyl-3-oxo-octanoyl-ACP  (cytosol)

102. 7-methyl-3-oxo-octanoyl-ACP:NADP+ oxidoreductase (rxn05389_c0), EC 1.1.1.0
   NADPH + H+ + 7-methyl-3-oxo-octanoyl-ACP → NADP + 7-methyl-3-hydroxy-octanoyl-ACP  (cytosol)

103. 7-methyl-3-hydroxy-octanoyl-ACP hydro-lyase (rxn05390_c0), EC 4.2.1.0
   7-methyl-3-hydroxy-octanoyl-ACP → H2O + 7-methyl-trans-oct-2-enoyl-ACP  (cytosol)

104. 7-methyl-trans-oct-2-enoyl-ACP:NAD+ oxidoreductase (A-specific) (rxn05440_c0), EC 1.3.1.0
   NADH + H+ + 7-methyl-trans-oct-2-enoyl-ACP → NAD + 7-methyl-octanoyl-ACP  (cytosol)

105. 7-methyl-octanoyl-ACP:malonyl-[acyl-carrier-protein] C-acyltransferase (decarboxylating) (rxn05392_c0), EC 2.3.1.0
   Malonyl-acyl-carrierprotein- + 7-methyl-octanoyl-ACP → CO2 + ACP + 9-methyl-3-oxo-decanoyl-ACP  (cytosol)

106. 9-methyl-3-oxo-decanoyl-ACP:NADP+ oxidoreductase (rxn05393_c0), EC 1.1.1.0
   NADPH + H+ + 9-methyl-3-oxo-decanoyl-ACP → NADP + 9-methyl-3-hydroxy-decanoyl-ACP  (cytosol)

107. 9-methyl-3-hydroxy-decanoyl-ACP hydro-lyase (rxn05394_c0), EC 4.2.1.0
   9-methyl-3-hydroxy-decanoyl-ACP → H2O + 9-methyl-trans-dec-2-enoyl-ACP  (cytosol)

108. 9-methyl-trans-dec-2-enoyl-ACP:NAD+ oxidoreductase (A-specific) (rxn05441_c0), EC 1.3.1.0
   NADH + H+ + 9-methyl-trans-dec-2-enoyl-ACP → NAD + 9-methyl-decanoyl-ACP  (cytosol)

109. 9-methyl-decanoyl-ACP:malonyl-[acyl-carrier-protein] C-acyltransferase (decarboxylating) (rxn05396_c0), EC 2.3.1.0
   Malonyl-acyl-carrierprotein- + 9-methyl-decanoyl-ACP → CO2 + ACP + 11-methyl-3-oxo-dodecanoyl-ACP  (cytosol)

110. 11-methyl-3-oxo-dodecanoyl-ACP:NADP+ oxidoreductase (rxn05397_c0), EC 1.1.1.0
   NADPH + H+ + 11-methyl-3-oxo-dodecanoyl-ACP → NADP + 11-methyl-3-hydroxy-dodecanoyl-ACP  (cytosol)

111. 11-methyl-3-hydroxy-dodecanoyl-ACP hydro-lyase (rxn05398_c0), EC 4.2.1.0
   11-methyl-3-hydroxy-dodecanoyl-ACP → H2O + 11-methyl-trans-dodec-2-enoyl-ACP  (cytosol)

112. 11-methyl-trans-dodec-2-enoyl-ACP:NAD+ oxidoreductase (A-specific) (rxn05442_c0), EC 1.3.1.0
   NADH + H+ + 11-methyl-trans-dodec-2-enoyl-ACP → NAD + 11-methyl-dodecanoyl-ACP  (cytosol)

113. 11-methyl-dodecanoyl-ACP:malonyl-[acyl-carrier-protein] C-acyltransferase (decarboxylating) (rxn05400_c0), EC 2.3.1.0
   Malonyl-acyl-carrierprotein- + 11-methyl-dodecanoyl-ACP → CO2 + ACP + 13-methyl-3-oxo-tetra-decanoyl-ACP  (cytosol)

114. 13-methyl-3-oxo-tetra-decanoyl-ACP:NADP+ oxidoreductase (rxn05401_c0), EC 1.1.1.0
   NADPH + H+ + 13-methyl-3-oxo-tetra-decanoyl-ACP → NADP + 13-methyl-3-hydroxy-tetra-decanoyl-ACP  (cytosol)

115. 13-methyl-3-hydroxy-tetra-decanoyl-ACP hydro-lyase (rxn05402_c0), EC 4.2.1.0
   13-methyl-3-hydroxy-tetra-decanoyl-ACP → H2O + 13-methyl-trans-tetra-dec-2-enoyl-ACP  (cytosol)

116. 13-methyl-trans-tetra-dec-2-enoyl-ACP:NAD+ oxidoreductase (A-specific) (rxn05443_c0), EC 1.3.1.0
   NADH + H+ + 13-methyl-trans-tetra-dec-2-enoyl-ACP → NAD + 13-methyl-tetra-decanoyl-ACP  (cytosol)

117. 13-methyl-tetra-decanoyl-ACP:malonyl-[acyl-carrier-protein] C-acyltransferase (decarboxylating) (rxn05404_c0), EC 2.3.1.0
   Malonyl-acyl-carrierprotein- + 13-methyl-tetra-decanoyl-ACP → CO2 + ACP + 15-methyl-3-oxo-hexa-decanoyl-ACP  (cytosol)

118. 15-methyl-3-oxo-hexa-decanoyl-ACP:NADP+ oxidoreductase (rxn05405_c0), EC 1.1.1.0
   NADPH + H+ + 15-methyl-3-oxo-hexa-decanoyl-ACP → NADP + 15-methyl-3-hydroxy-hexa-decanoyl-ACP  (cytosol)

119. 15-methyl-3-hydroxy-hexa-decanoyl-ACP hydro-lyase (rxn05406_c0), EC 4.2.1.0
   15-methyl-3-hydroxy-hexa-decanoyl-ACP → H2O + 15-methyl-trans-hexa-dec-2-enoyl-ACP  (cytosol)

120. 15-methyl-trans-hexa-dec-2-enoyl-ACP:NAD+ oxidoreductase (A-specific) (rxn05444_c0), EC 1.3.1.0
   NADH + H+ + 15-methyl-trans-hexa-dec-2-enoyl-ACP → NAD + 15-methyl-hexa-decanoyl-ACP  (cytosol)

121. 15-methyl-hexa-decanoyl-ACP:[acyl-carrier-protein] transferase (rxn05454_c0), EC 2.3.1.0
   CoA + 2 H+ + 15-methyl-hexa-decanoyl-ACP → fa11coa + ACP  (cytosol)

122. isoheptadecanoyl-glycerol-3-phosphate O-acyltransferase (rxn10205_c0), EC 2.3.1.15
   Glycerol-3-phosphate + fa11coa → CoA + 1-isoheptadecanoyl-sn-glycerol 3-phosphate  (cytosol)

123. isoheptadecanoyl-1-acylglycerol-3-phosphate O-acyltransferase (rxn10214_c0), EC 2.3.1.51
   fa11coa + 1-isoheptadecanoyl-sn-glycerol 3-phosphate → CoA + H+ + 1,2-diisoheptadecanoyl-sn-glycerol 3-phosphate  (cytosol)

124. 4-methyl-3-oxo-hexanoyl-ACP:NADP+ oxidoreductase (rxn05360_c0), EC 1.1.1.0
   NADPH + H+ + 4-methyl-3-oxo-hexanoyl-ACP → NADP + 4-methyl-3-hydroxy-hexanoyl-ACP  (cytosol)

125. 4-methyl-3-hydroxy-hexanoyl-ACP hydro-lyase (rxn05361_c0), EC 4.2.1.0
   4-methyl-3-hydroxy-hexanoyl-ACP → H2O + 4-methyl-trans-hex-2-enoyl-ACP  (cytosol)

126. 4-methyl-trans-hex-2-enoyl-ACP:NAD+ oxidoreductase (A-specific) (rxn05433_c0), EC 1.3.1.0
   NADH + H+ + 4-methyl-trans-hex-2-enoyl-ACP → NAD + 4-methyl-hexanoyl-ACP  (cytosol)

127. 4-methyl-hexanoyl-ACP:malonyl-[acyl-carrier-protein] C-acyltransferase (decarboxylating) (rxn05363_c0), EC 2.3.1.0
   Malonyl-acyl-carrierprotein- + 4-methyl-hexanoyl-ACP → CO2 + ACP + 6-methyl-3-oxo-octanoyl-ACP  (cytosol)

128. 6-methyl-3-oxo-octanoyl-ACP:NADP+ oxidoreductase (rxn05364_c0), EC 1.1.1.0
   NADPH + H+ + 6-methyl-3-oxo-octanoyl-ACP → NADP + 6-methyl-3-hydroxy-octanoyl-ACP  (cytosol)

129. 6-methyl-3-hydroxy-octanoyl-ACP hydro-lyase (rxn05365_c0), EC 4.2.1.0
   6-methyl-3-hydroxy-octanoyl-ACP → H2O + 6-methyl-trans-oct-2-enoyl-ACP  (cytosol)

130. 6-methyl-trans-oct-2-enoyl-ACP:NAD+ oxidoreductase (A-specific) (rxn05434_c0), EC 1.3.1.0
   NADH + H+ + 6-methyl-trans-oct-2-enoyl-ACP → NAD + 6-methyl-octanoyl-ACP  (cytosol)

131. 8-methyl-3-oxo-decanoyl-ACP:NADP+ oxidoreductase (rxn05368_c0), EC 1.1.1.0
   NADPH + H+ + 8-methyl-3-oxo-decanoyl-ACP → NADP + 8-methyl-3-hydroxy-decanoyl-ACP  (cytosol)

132. 8-methyl-3-hydroxy-decanoyl-ACP hydro-lyase (rxn05369_c0), EC 4.2.1.0
   8-methyl-3-hydroxy-decanoyl-ACP → H2O + 8-methyl-trans-dec-2-enoyl-ACP  (cytosol)

133. 8-methyl-trans-dec-2-enoyl-ACP:NAD+ oxidoreductase (A-specific) (rxn05435_c0), EC 1.3.1.0
   NADH + H+ + 8-methyl-trans-dec-2-enoyl-ACP → NAD + 8-methyl-decanoyl-ACP  (cytosol)

134. 8-methyl-decanoyl-ACP:malonyl-[acyl-carrier-protein] C-acyltransferase (decarboxylating) (rxn05371_c0), EC 2.3.1.0
   Malonyl-acyl-carrierprotein- + 8-methyl-decanoyl-ACP → CO2 + ACP + 10-methyl-3-oxo-dodecanoyl-ACP  (cytosol)

135. 10-methyl-3-oxo-dodecanoyl-ACP:NADP+ oxidoreductase (rxn05372_c0), EC 1.1.1.0
   NADPH + H+ + 10-methyl-3-oxo-dodecanoyl-ACP → NADP + 10-methyl-3-hydroxy-dodecanoyl-ACP  (cytosol)

136. 10-methyl-3-hydroxy-dodecanoyl-ACP hydro-lyase (rxn05373_c0), EC 4.2.1.0
   10-methyl-3-hydroxy-dodecanoyl-ACP → H2O + 10-methyl-trans-dodec-2-enoyl-ACP  (cytosol)

137. 10-methyl-trans-dodec-2-enoyl-ACP:NAD+ oxidoreductase (A-specific) (rxn05436_c0), EC 1.3.1.0
   NADH + H+ + 10-methyl-trans-dodec-2-enoyl-ACP → NAD + 10-methyl-dodecanoyl-ACP  (cytosol)

138. 10-methyl-dodecanoyl-ACP:malonyl-[acyl-carrier-protein] C-acyltransferase (decarboxylating) (rxn05375_c0), EC 2.3.1.0
   Malonyl-acyl-carrierprotein- + 10-methyl-dodecanoyl-ACP → CO2 + ACP + 12-methyl-3-oxo-tetra-decanoyl-ACP  (cytosol)

139. 12-methyl-3-oxo-tetra-decanoyl-ACP:NADP+ oxidoreductase (rxn05376_c0), EC 1.1.1.0
   NADPH + H+ + 12-methyl-3-oxo-tetra-decanoyl-ACP → NADP + 12-methyl-3-hydroxy-tetra-decanoyl-ACP  (cytosol)

140. 12-methyl-3-hydroxy-tetra-decanoyl-ACP hydro-lyase (rxn05377_c0), EC 4.2.1.0
   12-methyl-3-hydroxy-tetra-decanoyl-ACP → H2O + 12-methyl-trans-tetra-dec-2-enoyl-ACP  (cytosol)

141. 12-methyl-trans-tetra-dec-2-enoyl-ACP:NAD+ oxidoreductase (A-specific) (rxn05437_c0), EC 1.3.1.0
   NADH + H+ + 12-methyl-trans-tetra-dec-2-enoyl-ACP → NAD + 12-methyl-tetra-decanoyl-ACP  (cytosol)

142. 12-methyl-tetra-decanoyl-ACP:malonyl-[acyl-carrier-protein] C-acyltransferase (decarboxylating) (rxn05379_c0), EC 2.3.1.0
   Malonyl-acyl-carrierprotein- + 12-methyl-tetra-decanoyl-ACP → CO2 + ACP + 14-methyl-3-oxo-hexa-decanoyl-ACP  (cytosol)

143. 14-methyl-3-oxo-hexa-decanoyl-ACP:NADP+ oxidoreductase (rxn05380_c0), EC 1.1.1.0
   NADPH + H+ + 14-methyl-3-oxo-hexa-decanoyl-ACP → NADP + 14-methyl-3-hydroxy-hexa-decanoyl-ACP  (cytosol)

144. 14-methyl-3-hydroxy-hexa-decanoyl-ACP hydro-lyase (rxn05381_c0), EC 4.2.1.0
   14-methyl-3-hydroxy-hexa-decanoyl-ACP → H2O + 14-methyl-trans-hexa-dec-2-enoyl-ACP  (cytosol)

145. 14-methyl-trans-hexa-dec-2-enoyl-ACP:NAD+ oxidoreductase (A-specific) (rxn05438_c0), EC 1.3.1.0
   NADH + H+ + 14-methyl-trans-hexa-dec-2-enoyl-ACP → NAD + 14-methyl-hexa-decanoyl-ACP  (cytosol)

146. 14-methyl-hexa-decanoyl-ACP:[acyl-carrier-protein] transferase (rxn05452_c0), EC 2.3.1.0
   CoA + 2 H+ + 14-methyl-hexa-decanoyl-ACP → fa12coa + ACP  (cytosol)

147. anteisoheptadecanoyl-glycerol-3-phosphate O-acyltransferase (rxn10206_c0), EC 2.3.1.15
   Glycerol-3-phosphate + fa12coa → CoA + 1-anteisoheptadecanoyl-sn-glycerol 3-phosphate  (cytosol)

148. anteisoheptadecanoyl-1-acylglycerol-3-phosphate O-acyltransferase (rxn10215_c0), EC 2.3.1.51
   fa12coa + 1-anteisoheptadecanoyl-sn-glycerol 3-phosphate → CoA + H+ + 1,2-dianteisoheptadecanoyl-sn-glycerol 3-phosphate  (cytosol)